Arginine and proline metabolism - Yersinia enterocolitica FORC_002
KEGG pathway yef00330
Organism: Yersinia enterocolitica FORC_002 (Prokaryotes > Bacteria > Enterobacteria > Yersinia)
Derived from the reference map by orthology, which does not show that the pathway is active here.
Class: Metabolism > Amino acid metabolism

[Arginine succinyltransferase pathway, arginine => glutamate (module M00879, complete in this genome)]
(1) L-Arginine => N2-Succinyl-L-arginine. Succinyl-CoA + L-Arginine <=> CoA + N2-Succinyl-L-arginine (R00832, EC 2.3.1.109). Catalysed by arginine N-succinyltransferase: FORC2_2316.
(2) N2-Succinyl-L-arginine => N2-Succinyl-L-ornithine. N2-Succinyl-L-arginine + 2 H2O <=> N2-Succinyl-L-ornithine + CO2 + 2 Ammonia (R04189, EC 3.5.3.23). Catalysed by succinylarginine dihydrolase: FORC2_2314.
(3) N2-Succinyl-L-ornithine => N-Succinyl-L-glutamate 5-semialdehyde. N2-Succinyl-L-ornithine + 2-Oxoglutarate <=> N-Succinyl-L-glutamate 5-semialdehyde + L-Glutamate (R04217, EC 2.6.1.81). Catalysed by succinylornithine aminotransferase: FORC2_2317.
(4) N-Succinyl-L-glutamate 5-semialdehyde => N-Succinyl-L-glutamate. N-Succinyl-L-glutamate 5-semialdehyde + NAD+ + H2O <=> N-Succinyl-L-glutamate + NADH + H+ (R05049, EC 1.2.1.71). Catalysed by succinylglutamic semialdehyde dehydrogenase: FORC2_2315.
(5) N-Succinyl-L-glutamate => L-Glutamate. N-Succinyl-L-glutamate + H2O <=> L-Glutamate + Succinate (R00411, EC 3.5.1.96). Catalysed by succinylglutamate desuccinylase: FORC2_2313.

[Proline biosynthesis, glutamate => proline (module M00015, complete in this genome)]
(1) L-Glutamate => L-Glutamyl 5-phosphate. ATP + L-Glutamate <=> ADP + L-Glutamyl 5-phosphate (R00239, EC 2.7.2.11). Catalysed by glutamate 5-kinase: FORC2_3158.
(2) L-Glutamyl 5-phosphate => L-Glutamate 5-semialdehyde. L-Glutamate 5-semialdehyde + Orthophosphate + NADP+ <=> L-Glutamyl 5-phosphate + NADPH + H+ (R03313, EC 1.2.1.41). Catalysed by glutamate-5-semialdehyde dehydrogenase: FORC2_3157.
(3) L-Glutamate 5-semialdehyde <=> (S)-1-Pyrroline-5-carboxylate. L-Glutamate 5-semialdehyde <=> (S)-1-Pyrroline-5-carboxylate + H2O (R03314). Non-enzymatic.
(4) (S)-1-Pyrroline-5-carboxylate <=> L-Proline. L-Proline + NADP+ <=> (S)-1-Pyrroline-5-carboxylate + NADPH + H+ (R01251, EC 1.5.1.2). Catalysed by pyrroline-5-carboxylate reductase: FORC2_0708.

[Proline degradation, proline => glutamate (module M00970, complete in this genome)]
(1) L-Proline => (S)-1-Pyrroline-5-carboxylate. L-Proline + Quinone <=> (S)-1-Pyrroline-5-carboxylate + Hydroquinone (R01253, EC 1.5.5.2). Catalysed by RHH-type transcriptional regulator, proline utilization regulon repressor / proline dehydrogenase / delta 1-pyrroline-5-carboxylate dehydrogenase: FORC2_2496.
(2) (S)-1-Pyrroline-5-carboxylate <=> L-Glutamate 5-semialdehyde. L-Glutamate 5-semialdehyde <=> (S)-1-Pyrroline-5-carboxylate + H2O (R03314). Non-enzymatic.
(3) L-Glutamate 5-semialdehyde => L-Glutamate. L-Glutamate 5-semialdehyde + NADP+ + H2O <=> L-Glutamate + NADPH + H+ (R13148, EC 1.2.1.88). Catalysed by RHH-type transcriptional regulator, proline utilization regulon repressor / proline dehydrogenase / delta 1-pyrroline-5-carboxylate dehydrogenase: FORC2_2496.

[Polyamine biosynthesis, arginine => agmatine => putrescine => spermidine (module M00133, partly present)]
(1) L-Arginine => Agmatine. L-Arginine <=> Agmatine + CO2 (R00566, EC 4.1.1.19). Catalysed by arginine decarboxylase: FORC2_0723.
(2) Agmatine => Putrescine. Reaction R01157. No gene is listed for this step.
(3) New starting compound: S-Adenosyl-L-methionine => S-Adenosylmethioninamine. S-Adenosyl-L-methionine + H+ <=> S-Adenosylmethioninamine + CO2 (R00178, EC 4.1.1.50). Catalysed by S-adenosylmethionine decarboxylase: FORC2_3389.
(4) S-Adenosylmethioninamine + Putrescine => Spermidine. S-Adenosylmethioninamine + Putrescine <=> 5'-Methylthioadenosine + Spermidine (R01920, EC 2.5.1.16). Catalysed by spermidine synthase: FORC2_3388.

[Further reactions]
(S)-1-Pyrroline-5-carboxylate <=> L-Proline. L-Proline + NAD+ <=> (S)-1-Pyrroline-5-carboxylate + NADH + H+ (R01248, EC 1.5.1.2). Catalysed by pyrroline-5-carboxylate reductase: FORC2_0708.
L-Ornithine => Putrescine. L-Ornithine <=> Putrescine + CO2 (R00670, EC 4.1.1.17). Catalysed by ornithine decarboxylase: FORC2_0685, FORC2_0695, FORC2_3632.
Agmatine => N-Carbamoylputrescine. Agmatine + H2O <=> N-Carbamoylputrescine + Ammonia (R01416, EC 3.5.3.12). Catalysed by agmatine deiminase: FORC2_0711.
N-Carbamoylputrescine => Putrescine. N-Carbamoylputrescine + H2O <=> Putrescine + CO2 + Ammonia (R01152, EC 3.5.1.53). Catalysed by N-carbamoylputrescine amidase: FORC2_0712.
Putrescine => N-Acetylputrescine. Acetyl-CoA + Putrescine <=> CoA + N-Acetylputrescine (R01154, EC 2.3.1.57). Catalysed by diamine N-acetyltransferase: FORC2_1137.
Creatinine => N-Methylhydantoin. Creatinine + H2O <=> N-Methylhydantoin + Ammonia (R02922, EC 3.5.4.21). Catalysed by cytosine/creatinine deaminase: FORC2_0230.
L-Glutamate 5-semialdehyde => L-Glutamate. L-Glutamate 5-semialdehyde + NAD+ + H2O <=> L-Glutamate + NADH + H+ (R00245, EC 1.2.1.88). Catalysed by RHH-type transcriptional regulator, proline utilization regulon repressor / proline dehydrogenase / delta 1-pyrroline-5-carboxylate dehydrogenase: FORC2_2496.
(S)-1-Pyrroline-5-carboxylate => L-Glutamate. (S)-1-Pyrroline-5-carboxylate + NAD+ + 2 H2O <=> L-Glutamate + NADH + H+ (R00707, EC 1.2.1.88). Catalysed by RHH-type transcriptional regulator, proline utilization regulon repressor / proline dehydrogenase / delta 1-pyrroline-5-carboxylate dehydrogenase: FORC2_2496.
L-1-Pyrroline-3-hydroxy-5-carboxylate => Hydroxyproline. Hydroxyproline + NAD+ <=> L-1-Pyrroline-3-hydroxy-5-carboxylate + NADH + H+ (R03291, EC 1.5.1.2). Catalysed by pyrroline-5-carboxylate reductase: FORC2_0708.
L-1-Pyrroline-3-hydroxy-5-carboxylate => Hydroxyproline. Hydroxyproline + NADP+ <=> L-1-Pyrroline-3-hydroxy-5-carboxylate + NADPH + H+ (R03293, EC 1.5.1.2). Catalysed by pyrroline-5-carboxylate reductase: FORC2_0708.
L-4-Hydroxyglutamate semialdehyde => L-erythro-4-Hydroxyglutamate. L-erythro-4-Hydroxyglutamate + NADH + H+ <=> L-4-Hydroxyglutamate semialdehyde + NAD+ + H2O (R05051, EC 1.2.1.88). Catalysed by RHH-type transcriptional regulator, proline utilization regulon repressor / proline dehydrogenase / delta 1-pyrroline-5-carboxylate dehydrogenase: FORC2_2496.
L-erythro-4-Hydroxyglutamate => (4R)-4-Hydroxy-2-oxoglutarate. L-erythro-4-Hydroxyglutamate + 2-Oxoglutarate <=> (4R)-4-Hydroxy-2-oxoglutarate + L-Glutamate (R05052, EC 2.6.1.1). Catalysed by aspartate aminotransferase: FORC2_1589.
L-1-Pyrroline-3-hydroxy-5-carboxylate => L-erythro-4-Hydroxyglutamate. L-1-Pyrroline-3-hydroxy-5-carboxylate + NAD+ + 2 H2O <=> L-erythro-4-Hydroxyglutamate + NADH + H+ (R04444, EC 1.2.1.88). Catalysed by RHH-type transcriptional regulator, proline utilization regulon repressor / proline dehydrogenase / delta 1-pyrroline-5-carboxylate dehydrogenase: FORC2_2496.
L-1-Pyrroline-3-hydroxy-5-carboxylate => L-erythro-4-Hydroxyglutamate. L-1-Pyrroline-3-hydroxy-5-carboxylate + NADP+ + 2 H2O <=> L-erythro-4-Hydroxyglutamate + NADPH + H+ (R04445, EC 1.2.1.88). Catalysed by RHH-type transcriptional regulator, proline utilization regulon repressor / proline dehydrogenase / delta 1-pyrroline-5-carboxylate dehydrogenase: FORC2_2496.
Peptide => L-Proline. Peptide + H2O <=> L-Proline + Peptide (R00135, EC 3.4.11.5). Catalysed by proline iminopeptidase: FORC2_1781.

[Modules complete in this genome]
Proline biosynthesis, glutamate => proline (M00015)
Arginine succinyltransferase pathway, arginine => glutamate (M00879)
Proline degradation, proline => glutamate (M00970)
